Purine metabolism - Streptococcus thermophilus MN-ZLW-002
KEGG pathway stw00230
Organism: Streptococcus thermophilus MN-ZLW-002 (Prokaryotes > Bacteria > Bacilli > Streptococcus)
Genes are placed on KEGG's reference pathway by orthology. The organism may not use every step.
Class: Metabolism > Nucleotide metabolism

## De novo purine biosynthesis, PRPP + glutamine => IMP (module M00048, complete in this genome)
(1) 5-Phospho-alpha-D-ribose 1-diphosphate + L-Glutamine => 5-Phosphoribosylamine. 5-Phosphoribosylamine + Diphosphate + L-Glutamate <=> L-Glutamine + 5-Phospho-alpha-D-ribose 1-diphosphate + H2O (R01072, EC 2.4.2.14). Catalysed by amidophosphoribosyltransferase: Y1U_C0032.
(2) 5-Phosphoribosylamine => 5'-Phosphoribosylglycinamide. ATP + 5-Phosphoribosylamine + Glycine <=> ADP + Orthophosphate + 5'-Phosphoribosylglycinamide (R04144, EC 6.3.4.13). Catalysed by phosphoribosylamine---glycine ligase: Y1U_C0040.
(3) 5'-Phosphoribosylglycinamide => 5'-Phosphoribosyl-N-formylglycinamide. 10-Formyltetrahydrofolate + 5'-Phosphoribosylglycinamide <=> Tetrahydrofolate + 5'-Phosphoribosyl-N-formylglycinamide (R04325, EC 2.1.2.2). Catalysed by phosphoribosylglycinamide formyltransferase 1: Y1U_C0034.
(4) 5'-Phosphoribosyl-N-formylglycinamide => 2-(Formamido)-N1-(5'-phosphoribosyl)acetamidine. ATP + 5'-Phosphoribosyl-N-formylglycinamide + L-Glutamine + H2O <=> ADP + Orthophosphate + 2-(Formamido)-N1-(5'-phosphoribosyl)acetamidine + L-Glutamate (R04463, EC 6.3.5.3). Catalysed by phosphoribosylformylglycinamidine synthase: Y1U_C0031.
(5) 2-(Formamido)-N1-(5'-phosphoribosyl)acetamidine => Aminoimidazole ribotide. ATP + 2-(Formamido)-N1-(5'-phosphoribosyl)acetamidine <=> ADP + Orthophosphate + Aminoimidazole ribotide (R04208, EC 6.3.3.1). Catalysed by phosphoribosylformylglycinamidine cyclo-ligase: Y1U_C0033.
(6) Aminoimidazole ribotide => 5-Carboxyamino-1-(5-phospho-D-ribosyl)imidazole. ATP + Aminoimidazole ribotide + HCO3- <=> ADP + Orthophosphate + 5-Carboxyamino-1-(5-phospho-D-ribosyl)imidazole (R07404, EC 6.3.4.18). Catalysed by 5-(carboxyamino)imidazole ribonucleotide synthase: Y1U_C0042.
(7) 5-Carboxyamino-1-(5-phospho-D-ribosyl)imidazole <=> 1-(5-Phospho-D-ribosyl)-5-amino-4-imidazolecarboxylate (R07405, EC 5.4.99.18). Catalysed by 5-(carboxyamino)imidazole ribonucleotide mutase: Y1U_C0041.
(8) 1-(5-Phospho-D-ribosyl)-5-amino-4-imidazolecarboxylate <=> 1-(5'-Phosphoribosyl)-5-amino-4-(N-succinocarboxamide)-imidazole. ATP + 1-(5-Phospho-D-ribosyl)-5-amino-4-imidazolecarboxylate + L-Aspartate <=> ADP + Orthophosphate + 1-(5'-Phosphoribosyl)-5-amino-4-(N-succinocarboxamide)-imidazole (R04591, EC 6.3.2.6). Catalysed by phosphoribosylaminoimidazole-succinocarboxamide synthase: Y1U_C0030.
(9) 1-(5'-Phosphoribosyl)-5-amino-4-(N-succinocarboxamide)-imidazole <=> 1-(5'-Phosphoribosyl)-5-amino-4-imidazolecarboxamide. 1-(5'-Phosphoribosyl)-5-amino-4-(N-succinocarboxamide)-imidazole <=> Fumarate + 1-(5'-Phosphoribosyl)-5-amino-4-imidazolecarboxamide (R04559, EC 4.3.2.2). Catalysed by adenylosuccinate lyase: Y1U_C0045.
(10) 1-(5'-Phosphoribosyl)-5-amino-4-imidazolecarboxamide => 1-(5'-Phosphoribosyl)-5-formamido-4-imidazolecarboxamide. 10-Formyltetrahydrofolate + 1-(5'-Phosphoribosyl)-5-amino-4-imidazolecarboxamide <=> Tetrahydrofolate + 1-(5'-Phosphoribosyl)-5-formamido-4-imidazolecarboxamide (R04560, EC 2.1.2.3). Catalysed by phosphoribosylaminoimidazolecarboxamide formyltransferase / IMP cyclohydrolase: Y1U_C0035.
(11) 1-(5'-Phosphoribosyl)-5-formamido-4-imidazolecarboxamide <=> IMP. IMP + H2O <=> 1-(5'-Phosphoribosyl)-5-formamido-4-imidazolecarboxamide (R01127, EC 3.5.4.10). Catalysed by phosphoribosylaminoimidazolecarboxamide formyltransferase / IMP cyclohydrolase: Y1U_C0035.

## Guanine ribonucleotide biosynthesis, IMP => GDP,GTP (module M00050, complete in this genome)
(1) IMP => Xanthosine 5'-phosphate. IMP + NAD+ + H2O <=> Xanthosine 5'-phosphate + NADH + H+ (R01130, EC 1.1.1.205). Catalysed by IMP dehydrogenase: Y1U_C1902.
(2) Xanthosine 5'-phosphate => GMP. ATP + Xanthosine 5'-phosphate + Ammonia <=> AMP + Diphosphate + GMP (R01230, EC 6.3.5.2). Catalysed by GMP synthase (glutamine-hydrolysing): Y1U_C0986, Y1U_C0811. Alternatively: ATP + Xanthosine 5'-phosphate + L-Glutamine + H2O <=> AMP + Diphosphate + GMP + L-Glutamate (R01231, EC 6.3.5.2). Catalysed by GMP synthase (glutamine-hydrolysing): Y1U_C0986, Y1U_C0811.
(3) GMP <=> GDP. ATP + GMP <=> ADP + GDP (R00332, EC 2.7.4.8). Catalysed by guanylate kinase: Y1U_C1334.
(4) GDP <=> GTP. ATP + GDP <=> ADP + GTP (R00330, EC 2.7.4.6). Catalysed by nucleoside-diphosphate kinase: Y1U_C0969.

## Adenine ribonucleotide biosynthesis, IMP => ADP,ATP (module M00049, complete in this genome)
(1) IMP => N6-(1,2-Dicarboxyethyl)-AMP. GTP + IMP + L-Aspartate <=> GDP + Orthophosphate + N6-(1,2-Dicarboxyethyl)-AMP (R01135, EC 6.3.4.4). Catalysed by adenylosuccinate synthase: Y1U_C1835.
(2) N6-(1,2-Dicarboxyethyl)-AMP => AMP. N6-(1,2-Dicarboxyethyl)-AMP <=> Fumarate + AMP (R01083, EC 4.3.2.2). Catalysed by adenylosuccinate lyase: Y1U_C0045.
(3) AMP <=> ADP. ATP + AMP <=> 2 ADP (R00127, EC 2.7.4.3). Catalysed by adenylate kinase: Y1U_C1808.
(4) ADP <=> ATP. ATP + NDP <=> ADP + Nucleoside triphosphate (R00331, EC 2.7.4.6). Catalysed by nucleoside-diphosphate kinase: Y1U_C0969.

## Deoxyribonucleotide biosynthesis, ADP/GDP/CDP/UDP => dATP/dGTP/dCTP/dUTP (module M00053, complete in this genome)
(1) ADP => dADP. dADP + Thioredoxin disulfide + H2O <=> Thioredoxin + ADP (R02017, EC 1.17.4.1). Catalysed by ribonucleoside-diphosphate reductase alpha chain: Y1U_C1187; ribonucleoside-diphosphate reductase beta chain: Y1U_C1188.
(2) dADP <=> dATP. ATP + dADP <=> ADP + dATP (R01137, EC 2.7.4.6). Catalysed by nucleoside-diphosphate kinase: Y1U_C0969.
(3) New starting compound: GDP => dGDP. dGDP + Thioredoxin disulfide + H2O <=> GDP + Thioredoxin (R02019, EC 1.17.4.1). Catalysed by ribonucleoside-diphosphate reductase alpha chain: Y1U_C1187; ribonucleoside-diphosphate reductase beta chain: Y1U_C1188.
(4) dGDP <=> dGTP. ATP + dGDP <=> ADP + dGTP (R01857, EC 2.7.4.6). Catalysed by nucleoside-diphosphate kinase: Y1U_C0969.
(5) New starting compound: CDP => dCDP. dCDP + Thioredoxin disulfide + H2O <=> Thioredoxin + CDP (R02024, EC 1.17.4.1). Catalysed by ribonucleoside-diphosphate reductase alpha chain: Y1U_C1187; ribonucleoside-diphosphate reductase beta chain: Y1U_C1188.
(6) dCDP => dCTP. ATP + dCDP <=> ADP + dCTP (R02326, EC 2.7.4.6). Catalysed by nucleoside-diphosphate kinase: Y1U_C0969.
(7) New starting compound: UDP => dUDP. dUDP + Thioredoxin disulfide + H2O <=> Thioredoxin + UDP (R02018, EC 1.17.4.1). Catalysed by ribonucleoside-diphosphate reductase alpha chain: Y1U_C1187; ribonucleoside-diphosphate reductase beta chain: Y1U_C1188.
(8) dUDP => dUTP. ATP + dUDP <=> ADP + dUTP (R02331, EC 2.7.4.6). Catalysed by nucleoside-diphosphate kinase: Y1U_C0969.

## Further reactions
  Adenosine => Inosine. Adenosine + H2O <=> Inosine + Ammonia (R01560, EC 3.5.4.4). Catalysed by adenosine deaminase: Y1U_C0716.
  Inosine <=> Hypoxanthine. Inosine + Orthophosphate <=> Hypoxanthine + alpha-D-Ribose 1-phosphate (R01863, EC 2.4.2.1). Catalysed by purine-nucleoside phosphorylase: Y1U_C0808; purine-nucleoside phosphorylase: Y1U_C0812.
  Guanosine <=> Guanine. Guanosine + Orthophosphate <=> Guanine + alpha-D-Ribose 1-phosphate (R02147, EC 2.4.2.1). Catalysed by purine-nucleoside phosphorylase: Y1U_C0808; purine-nucleoside phosphorylase: Y1U_C0812.
  D-Ribose 5-phosphate => 5-Phospho-alpha-D-ribose 1-diphosphate. ATP + D-Ribose 5-phosphate <=> AMP + 5-Phospho-alpha-D-ribose 1-diphosphate (R01049, EC 2.7.6.1). Catalysed by ribose-phosphate pyrophosphokinase: Y1U_C1360, Y1U_C0024.
  1-(5'-Phosphoribosyl)-5-amino-4-imidazolecarboxamide <=> 5-Amino-4-imidazolecarboxyamide. 1-(5'-Phosphoribosyl)-5-amino-4-imidazolecarboxamide + Diphosphate <=> 5-Amino-4-imidazolecarboxyamide + 5-Phospho-alpha-D-ribose 1-diphosphate (R04378, EC 2.4.2.7). Catalysed by adenine phosphoribosyltransferase: Y1U_C1126.
  Hypoxanthine => IMP. IMP + Diphosphate <=> Hypoxanthine + 5-Phospho-alpha-D-ribose 1-diphosphate (R01132, EC 2.4.2.8). Catalysed by hypoxanthine phosphoribosyltransferase: Y1U_C0012.
  Adenine <=> Deoxyadenosine. Deoxyadenosine + Orthophosphate <=> Adenine + 2-Deoxy-D-ribose 1-phosphate (R02557, EC 2.4.2.1). Catalysed by purine-nucleoside phosphorylase: Y1U_C0808; purine-nucleoside phosphorylase: Y1U_C0812.
  dAMP <=> dADP. ATP + dAMP <=> ADP + dADP (R01547, EC 2.7.4.3). Catalysed by adenylate kinase: Y1U_C1808.
  Deoxyadenosine => Deoxyinosine. Deoxyadenosine + H2O <=> Deoxyinosine + Ammonia (R02556, EC 3.5.4.4). Catalysed by adenosine deaminase: Y1U_C0716.
  Deoxyinosine <=> Hypoxanthine. Deoxyinosine + Orthophosphate <=> Hypoxanthine + 2-Deoxy-D-ribose 1-phosphate (R02748, EC 2.4.2.1). Catalysed by purine-nucleoside phosphorylase: Y1U_C0808; purine-nucleoside phosphorylase: Y1U_C0812.
  AMP <=> Adenine. AMP + Diphosphate <=> Adenine + 5-Phospho-alpha-D-ribose 1-diphosphate (R00190, EC 2.4.2.7). Catalysed by adenine phosphoribosyltransferase: Y1U_C1126.
  Adenosine <=> Adenine. Adenosine + Orthophosphate <=> Adenine + alpha-D-Ribose 1-phosphate (R01561, EC 2.4.2.1). Catalysed by purine-nucleoside phosphorylase: Y1U_C0808; purine-nucleoside phosphorylase: Y1U_C0812.
  Xanthine => Xanthosine 5'-phosphate. Xanthosine 5'-phosphate + Diphosphate <=> Xanthine + 5-Phospho-alpha-D-ribose 1-diphosphate (R02142, EC 2.4.2.22, 2.4.2.8). Catalysed by hypoxanthine phosphoribosyltransferase: Y1U_C0012; xanthine phosphoribosyltransferase: Y1U_C1253.
  Xanthosine <=> Xanthine. Xanthosine + Orthophosphate <=> Xanthine + alpha-D-Ribose 1-phosphate (R02297, EC 2.4.2.1). Catalysed by purine-nucleoside phosphorylase: Y1U_C0808; purine-nucleoside phosphorylase: Y1U_C0812.
  Urea => HCO3- + Ammonia. Urea + 2 H2O <=> HCO3- + 2 Ammonia (R13420, EC 3.5.1.5). Catalysed by urease subunit alpha: Y1U_C0269; urease subunit beta: Y1U_C0268; urease subunit gamma: Y1U_C0267.
  ATP => dATP. ATP + Formate <=> dATP + CO2 + H2O (R11634, EC 1.1.98.6). Catalysed by ribonucleoside-triphosphate reductase (formate): Y1U_C1856.
  Guanine => GMP. GMP + Diphosphate <=> Guanine + 5-Phospho-alpha-D-ribose 1-diphosphate (R01229, EC 2.4.2.22, 2.4.2.8). Catalysed by hypoxanthine phosphoribosyltransferase: Y1U_C0012; xanthine phosphoribosyltransferase: Y1U_C1253.
  dGTP => dGMP. dGTP + H2O <=> dGMP + Diphosphate (R01855, EC 3.6.1.-). Catalysed by XTP/dITP diphosphohydrolase: Y1U_C0245.
  dGMP <=> dGDP. ATP + dGMP <=> ADP + dGDP (R02090, EC 2.7.4.8). Catalysed by guanylate kinase: Y1U_C1334.
  N6-Succino-2-amino-2'-deoxyadenylate => dZMP. N6-Succino-2-amino-2'-deoxyadenylate <=> dZMP + Fumarate (R12851, EC 4.3.2.2). Catalysed by adenylosuccinate lyase: Y1U_C0045.
  dZMP => dZDP. dZMP + ATP <=> dZDP + ADP (R12852, EC 2.7.4.8). Catalysed by guanylate kinase: Y1U_C1334.
  dZDP => dZTP. dZDP + ATP <=> dZTP + ADP (R12853, EC 2.7.4.6). Catalysed by nucleoside-diphosphate kinase: Y1U_C0969.
  Deoxyguanosine <=> Guanine. Deoxyguanosine + Orthophosphate <=> Guanine + 2-Deoxy-D-ribose 1-phosphate (R01969, EC 2.4.2.1). Catalysed by purine-nucleoside phosphorylase: Y1U_C0808; purine-nucleoside phosphorylase: Y1U_C0812.
  GTP => Guanosine 3'-diphosphate 5'-triphosphate. ATP + GTP <=> AMP + Guanosine 3'-diphosphate 5'-triphosphate (R00429, EC 2.7.6.5). Catalysed by GTP diphosphokinase / guanosine-3',5'-bis(diphosphate) 3'-diphosphatase: Y1U_C0135; GTP pyrophosphokinase: Y1U_C1358.
  Guanosine 3',5'-bis(diphosphate) <=> GDP. Guanosine 3',5'-bis(diphosphate) + H2O <=> GDP + Diphosphate (R00336, EC 3.1.7.2). Catalysed by GTP diphosphokinase / guanosine-3',5'-bis(diphosphate) 3'-diphosphatase: Y1U_C0135.
  GTP => dGTP. GTP + Formate <=> dGTP + CO2 + H2O (R11633, EC 1.1.98.6). Catalysed by ribonucleoside-triphosphate reductase (formate): Y1U_C1856.
  IDP <=> ITP. ATP + IDP <=> ADP + ITP (R00722, EC 2.7.4.6). Catalysed by nucleoside-diphosphate kinase: Y1U_C0969.
  ITP => IMP. ITP + H2O <=> IMP + Diphosphate (R00720, EC 3.6.1.66). Catalysed by XTP/dITP diphosphohydrolase: Y1U_C0245.
  ADP-ribose => D-Ribose 5-phosphate. ADP-ribose + H2O <=> AMP + D-Ribose 5-phosphate (R01054, EC 3.6.1.13, 3.6.1.-). Catalysed by ADP-ribose diphosphatase: Y1U_C0539.
  alpha-D-Ribose 1-phosphate <=> D-Ribose 5-phosphate (R01057, EC 5.4.2.2, 5.4.2.7). Catalysed by phosphoglucomutase: Y1U_C1071; phosphopentomutase: Y1U_C0807.
  XTP => Xanthosine 5'-phosphate. XTP + H2O <=> Xanthosine 5'-phosphate + Diphosphate (R02720, EC 3.6.1.66). Catalysed by XTP/dITP diphosphohydrolase: Y1U_C0245.
  dIDP <=> dITP. ATP + dIDP <=> ADP + dITP (R03530, EC 2.7.4.6). Catalysed by nucleoside-diphosphate kinase: Y1U_C0969.
  dITP => 2'-Deoxyinosine 5'-phosphate. dITP + H2O <=> 2'-Deoxyinosine 5'-phosphate + Diphosphate (R03531, EC 3.6.1.66). Catalysed by XTP/dITP diphosphohydrolase: Y1U_C0245.
  2',3'-Cyclic AMP => 3'-AMP. 2',3'-Cyclic AMP + H2O <=> 3'-AMP (R03537, EC 3.1.4.16). Catalysed by 2',3'-cyclic-nucleotide 2'-phosphodiesterase / 3'-nucleotidase: Y1U_C0131.
  3'-AMP => Adenosine. 3'-AMP + H2O <=> Adenosine + Orthophosphate (R01562, EC 3.1.3.6). Catalysed by 2',3'-cyclic-nucleotide 2'-phosphodiesterase / 3'-nucleotidase: Y1U_C0131.
  2',3'-Cyclic GMP => Guanosine 3'-phosphate. 2',3'-Cyclic GMP + H2O <=> Guanosine 3'-phosphate (R05135, EC 3.1.4.16). Catalysed by 2',3'-cyclic-nucleotide 2'-phosphodiesterase / 3'-nucleotidase: Y1U_C0131.
  Guanosine 3'-phosphate => Guanosine. Guanosine 3'-phosphate + H2O <=> Guanosine + Orthophosphate (R02148, EC 3.1.3.6). Catalysed by 2',3'-cyclic-nucleotide 2'-phosphodiesterase / 3'-nucleotidase: Y1U_C0131.

## Modules complete in this genome
  De novo purine biosynthesis, PRPP + glutamine => IMP (M00048)
  Adenine ribonucleotide biosynthesis, IMP => ADP,ATP (M00049)
  Guanine ribonucleotide biosynthesis, IMP => GDP,GTP (M00050)
  Deoxyribonucleotide biosynthesis, ADP/GDP/CDP/UDP => dATP/dGTP/dCTP/dUTP (M00053)
  PRPP biosynthesis, ribose-5P => PRPP (M00005)
